Riboflavin biosynthesis in Burkholderia ambifaria AMMD

Class: Cofactor biosynthesis. Proteins placed by automatic annotation (unreviewed entries).

Sub-pathway: 2-hydroxy-3-oxobutyl phosphate from D-ribulose 5-phosphate
Step 1 of 1: 3,4-dihydroxy-2-butanone-4-phosphate synthase (EC 4.1.99.12). Genes: ribB (Bamb_6505, Q0B1C4), ribB (Bamb_2742, Q0BC25), ribB (Bamb_0818, Q0BHJ6)
  D-ribulose 5-phosphate = (2S)-2-hydroxy-3-oxobutyl phosphate + formate + H(+) [RHEA:18457]

Sub-pathway: 5-amino-6-(D-ribitylamino)uracil from GTP
Step 1 of 4: GTP cyclohydrolase II (EC 3.5.4.25). Genes: ribA (Bamb_4122, Q0B848), Bamb_1629 (Q0BF86)
  GTP + 4 H2O = 2,5-diamino-6-hydroxy-4-(5-phosphoribosylamino)-pyrimidine + formate + 2 phosphate + 3 H(+) [RHEA:23704]
Step 2 of 4: diaminohydroxyphosphoribosylaminopyrimidine deaminase (EC 3.5.4.26); 5-amino-6-(5-phosphoribosylamino)uracil reductase (EC 1.1.1.193). Genes: Bamb_0821 (Q0BHJ3)
  2,5-diamino-6-hydroxy-4-(5-phosphoribosylamino)-pyrimidine + H2O + H(+) = 5-amino-6-(5-phospho-D-ribosylamino)uracil + NH4(+) [RHEA:21868]
  5-amino-6-(5-phospho-D-ribitylamino)uracil + NADP(+) = 5-amino-6-(5-phospho-D-ribosylamino)uracil + NADPH + H(+) [RHEA:17845]
